Photosynthesis > photophosphorylation > photosystem II > repair and reassembly cycle > assembly factor (LQY1)
Musa acuminata, MapMan bin assignment (PLAZA 5.0)

Identifier: 1.1.1.4.9
Parent bin: Photosynthesis > photophosphorylation > photosystem II > repair and reassembly cycle

Genes assigned to this bin (1):
- Ma02_g14090
